# Carbon fixation pathways in prokaryotes - Solilutibacter oculi
KEGG pathway lue00720
Organism: Solilutibacter oculi (Prokaryotes > Bacteria > other Gammaproteobacteria > Solilutibacter)
Projected from a reference pathway through KEGG orthologs, so not all of it need apply to this organism.
Only part of this genome's gene assignments is listed here.
Class: Metabolism > Energy metabolism

## Reductive citrate cycle (Arnon-Buchanan cycle) (module M00173, partly present)
1) Acetyl-CoA => Pyruvate. Reaction R01196 or R10866.
2) Pyruvate => Phosphoenolpyruvate. ATP + Pyruvate + H2O <=> AMP + Phosphoenolpyruvate + Orthophosphate (R00199, EC 2.7.9.2). Catalysed by pyruvate, water dikinase: DCD74_04260.
3) Phosphoenolpyruvate => Oxaloacetate. Reaction R00345.
4) Oxaloacetate => (S)-Malate. (S)-Malate + NAD+ <=> Oxaloacetate + NADH + H+ (R00342, EC 1.1.1.37). Catalysed by malate dehydrogenase: DCD74_01710.
5) (S)-Malate <=> Fumarate. (S)-Malate <=> Fumarate + H2O (R01082, EC 4.2.1.2). Catalysed by fumarate hydratase, class I: DCD74_04755; fumarate hydratase, class II: aspA (DCD74_03820).
6) Fumarate <=> Succinate. Quinone + Succinate <=> Hydroquinone + Fumarate (R02164, EC 1.3.5.1). Catalysed by succinate dehydrogenase flavoprotein subunit: DCD74_04655; succinate dehydrogenase iron-sulfur subunit: DCD74_04650; succinate dehydrogenase cytochrome b subunit: sdhC (DCD74_04665); succinate dehydrogenase membrane anchor subunit: sdhD (DCD74_04660).
7) Succinate => Succinyl-CoA. ATP + Succinate + CoA <=> ADP + Orthophosphate + Succinyl-CoA (R00405, EC 6.2.1.5). Catalysed by succinyl-CoA synthetase alpha subunit: DCD74_08040; succinyl-CoA synthetase beta subunit: DCD74_08045.
8) Succinyl-CoA => 2-Oxoglutarate. Reaction R01197.
9) 2-Oxoglutarate => Isocitrate. Isocitrate + NADP+ <=> 2-Oxoglutarate + CO2 + NADPH + H+ (R00267, EC 1.1.1.42). Catalysed by isocitrate dehydrogenase: DCD74_11000.
10) Isocitrate => cis-Aconitate. Isocitrate <=> cis-Aconitate + H2O (R01900, EC 4.2.1.3). Catalysed by aconitate hydratase: acnA (DCD74_04135); aconitate hydratase 2 / 2-methylisocitrate dehydratase: acnB (DCD74_04140).
11) cis-Aconitate => Citrate. Citrate <=> cis-Aconitate + H2O (R01325, EC 4.2.1.3). Catalysed by aconitate hydratase: acnA; aconitate hydratase 2 / 2-methylisocitrate dehydratase: acnB.
12) Citrate => (3S)-Citryl-CoA. Reaction R01322.
13) (3S)-Citryl-CoA => Oxaloacetate + Acetyl-CoA. Reaction R00354.

## Further reactions
* Acetyl-CoA => Malonyl-CoA. ATP + Acetyl-CoA + HCO3- <=> ADP + Orthophosphate + Malonyl-CoA (R00742, EC 6.4.1.2). Catalysed by acetyl-CoA carboxylase, biotin carboxylase subunit: accC (DCD74_12185); acetyl-CoA carboxylase carboxyl transferase subunit alpha: DCD74_06410; acetyl-CoA carboxylase carboxyl transferase subunit beta: DCD74_03345; acetyl-CoA carboxylase biotin carboxyl carrier protein: DCD74_12190.
* Acetoacetyl-CoA => Acetyl-CoA. 2 Acetyl-CoA <=> CoA + Acetoacetyl-CoA (R00238, EC 2.3.1.9). Catalysed by acetyl-CoA C-acetyltransferase: DCD74_05125, DCD74_09735.
* 10-Formyltetrahydrofolate => 5,10-Methenyltetrahydrofolate. 5,10-Methenyltetrahydrofolate + H2O <=> 10-Formyltetrahydrofolate + H+ (R01655, EC 3.5.4.9). Catalysed by methylenetetrahydrofolate dehydrogenase (NADP+) / methenyltetrahydrofolate cyclohydrolase: DCD74_04295.
* 5,10-Methenyltetrahydrofolate => 5,10-Methylenetetrahydrofolate. 5,10-Methylenetetrahydrofolate + NADP+ <=> 5,10-Methenyltetrahydrofolate + NADPH (R01220, EC 1.5.1.5). Catalysed by methylenetetrahydrofolate dehydrogenase (NADP+) / methenyltetrahydrofolate cyclohydrolase: DCD74_04295.
* 5,10-Methylenetetrahydrofolate => 5-Methyltetrahydrofolate. 5-Methyltetrahydrofolate + NAD+ <=> 5,10-Methylenetetrahydrofolate + NADH + H+ (R07168, EC 1.5.1.54). Catalysed by methylenetetrahydrofolate reductase (NADH): metF (DCD74_00505).
* Acetate => Acetyl-CoA. ATP + Acetate + CoA <=> AMP + Diphosphate + Acetyl-CoA (R00235, EC 6.2.1.1). Catalysed by acetyl-CoA synthetase: acs (DCD74_10715).
